Styrene degradation - Synechococcus sp. CB0101
KEGG pathway sync00643
Organism: Synechococcus sp. CB0101 (Prokaryotes > Bacteria > Cyanobacteriota > Synechococcus)
Genes are placed on KEGG's reference pathway by orthology. The organism may not use every step.
Class: Metabolism > Xenobiotics biodegradation and metabolism

Reactions
Acrylamide => Acrylic acid. Acrylic acid + Ammonia <=> Acrylamide + H2O (R05551, EC 3.5.1.4). Catalysed by amidase: CB0101_02305.
2-Phenylacetamide => Phenylacetic acid. 2-Phenylacetamide + H2O <=> Phenylacetic acid + Ammonia (R02540, EC 3.5.1.4). Catalysed by amidase: CB0101_02305.

Compounds on the reference map, across all species
Fumarate; Acetoacetate; (S)-Lactate; Acrylic acid; Homogentisate; 2-Hydroxy-2,4-pentadienoate; Phenylacetaldehyde; Lactoyl-CoA; Propenoyl-CoA; 4-Maleylacetoacetate; 4-Fumarylacetoacetate; Acrylamide; Acrylonitrile; 2-Phenylacetamide; 3-Hydroxyphenylacetate; 2-Hydroxyphenylacetate; Styrene; Styrene-cis-2,3-dihydrodiol; 3-Vinylcatechol; Phenylacetic acid; 2-Hydroxy-6-oxoocta-2,4,7-trienoate; Phenylacetonitrile; (Z)-Phenylacetaldehyde oxime; (S)-2-Phenyloxirane

Related pathways
Citrate cycle (TCA cycle); Phenylalanine metabolism; Pyruvate metabolism; Propanoate metabolism
